AMP biosynthesis via de novo pathway in Salinimicrobium sediminis

Class: Purine metabolism. Proteins placed by automatic annotation (unreviewed entries).

Sub-pathway: AMP from IMP
Step 1 of 2: adenylosuccinate synthase (EC 6.3.4.4). Genes: purA (SAMN06296241_2870, A0A285X7M5)
  IMP + L-aspartate + GTP = N(6)-(1,2-dicarboxyethyl)-AMP + GDP + phosphate + 2 H(+) [RHEA:15753]
Step 2 of 2: adenylosuccinate lyase (EC 4.3.2.2). Genes: SAMN06296241_3045 (A0A285XAK7)
  (2S)-2-[5-amino-1-(5-phospho-beta-D-ribosyl)imidazole-4-carboxamido]succinate = 5-amino-1-(5-phospho-beta-D-ribosyl)imidazole-4-carboxamide + fumarate [RHEA:23920]
  N(6)-(1,2-dicarboxyethyl)-AMP = fumarate + AMP [RHEA:16853]
